EMBL GEMs Thiomicrorhabdus arctica DSM 13458, a genome-scale metabolic model of Thiomicrorhabdus arctica DSM 13458: subsystems with one or two reactions
The model file names no subsystems; reactions are grouped by the subsystem or pathway that their identifiers have in BiGG, VMH, KEGG or MetaCyc, so a group may be only a fragment of its pathway.

1. 4-Aminobutyraldehyde:NAD+ oxidoreductase, EC 1.2.1.3
   4-Aminobutanal + H2O + Nicotinamide adenine dinucleotide phosphate → 4-Aminobutanoate + 2 H+ + Nicotinamide adenine dinucleotide phosphate - reduced  (cytosol)
   Genes: WP_019557014.1
Subsystem: Urea cycle and metabolism of amino groups

1. Phosphoacetylglucosamine mutase, EC 5.4.2.3
   N-Acetyl-D-glucosamine 6-phosphate ⇌ N-Acetyl-D-glucosamine 1-phosphate  (cytosol)
Subsystem: Aminosugars metabolism

1. Deoxycytidine kinase, EC 2.7.1.145, 2.7.1.213, 2.7.1.74
   ATP + Deoxycytidine → ADP + DCMP + H+  (cytosol)
Subsystem: Nucleotides and nucleic acids

1. 4 amino 5 hydroxymethyl 2 methylpyrimidine synthetase
   5-amino-1-(5-phospho-D-ribosyl)imidazole + 2 H+ → 4-Amino-5-hydroxymethyl-2-methylpyrimidine + Glycolaldehyde + Phosphate  (cytosol)
Subsystem: Thiamine metabolism

1. Phosphoribosylaminoimidazole carboxylase, EC 4.1.1.21
   5-amino-1-(5-phospho-D-ribosyl)imidazole + CO2 ⇌ 5-amino-1-(5-phospho-D-ribosyl)imidazole-4-carboxylate + H+  (cytosol)
   Genes: WP_019557595.1 and WP_026329726.1
Subsystem: IMP Biosynthesis

1. D-alanine transaminase, EC 2.6.1.21
   2-Oxoglutarate + D-Alanine ⇌ D-Glutamate + Pyruvate  (cytosol)
   Genes: WP_019556825.1
Subsystem: Stickland Reaction

1. Alcohol dehydrogenase Propanal, EC 1.1.1.202
   H+ + Nicotinamide adenine dinucleotide - reduced + Propanal ⇌ Nicotinamide adenine dinucleotide + 1-Propanol  (cytosol)
   Genes: WP_019557505.1
2. Methylmalonate-semialdehyde dehydrogenase (propanol), EC 1.2.1.87
   Coenzyme A + Nicotinamide adenine dinucleotide + Propanal ⇌ H+ + Nicotinamide adenine dinucleotide - reduced + Propanoyl-CoA  (cytosol)
Subsystem: 1 2 Propanediol Catabolism

1. Cellobiose phosphorylase, EC 2.4.1.20
   Phosphate + Cellobiose ⇌ D-Glucose 1-phosphate + D-Glucose  (cytosol)
Subsystem: Cellulose Metabolism

1. Adenylate kinase
   CMP + CTP ⇌ 2 CDP  (cytosol)
   Genes: WP_019557406.1
2. Adenylate kinase
   CTP + DCMP ⇌ CDP + DCDP  (cytosol)
   Genes: WP_019557406.1
Subsystem: Nucleotides

1. Cyanate transport via proton symport
   Cyanate [extracellular space] + H+ [extracellular space] → Cyanate [cytosol] + H+ [cytosol]
Subsystem: Putative Transporters

1. Menauinol oxidase  72 protons
   4 H+ [cytosol] + 0.5 O2 [cytosol] + Menaquinol 7 [cytosol] → H2O [cytosol] + 4 H+ [extracellular space] + Menaquinone 7 [cytosol]
2. NADH dehydrogenase  Menaquinone 7  no proton
   H+ + Nicotinamide adenine dinucleotide - reduced + Menaquinone 7 → Nicotinamide adenine dinucleotide + Menaquinol 7  (cytosol)
   Genes: WP_019555980.1
Subsystem: Membrane bioenergetics

1. D amino acid oxidase, EC 1.4.3.3
   D-Alanine + H2O + O2 → Hydrogen peroxide + Ammonium + Pyruvate  (cytosol)
   Genes: WP_019557325.1
Subsystem: Other Amino Acid Metabolism

1. DHORD3, EC 1.3.3.1
   (S)-Dihydroorotate + Menaquinone 6 ⇌ Orotate + Menaquinol 6  (cytosol)
Subsystem: UTP/CTP de novo Synthesis

1. GTP cyclohydrolase II
   GTP + 3 H2O → Formate + 2 H+ + Diphosphate + 2 5 Diamino 6 hydroxy 4 5 phosphoribosylamino pyrimidine  (cytosol)
   Genes: WP_019556402.1
2. Diaminohydroxyphosphoribosylaminopyrimidine deaminase
   H+ + H2O + 2 5 Diamino 6 hydroxy 4 5 phosphoribosylamino pyrimidine → 5-Amino-6-(5'-phosphoribosylamino)uracil + Ammonium  (cytosol)
   Genes: WP_019556404.1
Subsystem: Riboflavin metabolism

1. Fatty acid  CoA ligase  hexadecanoate, EC 6.2.1.3
   ATP + Coenzyme A + Hexadecanoate (n-C16:0) → AMP + Palmitoyl-CoA (n-C16:0CoA) + Diphosphate  (cytosol)
Subsystem: Fatty acid activation

1. D Fructose 1 phosphate D glyceraldehyde 3 phosphate lyase, EC 4.1.2.13
   D-Fructose 1-phosphate ⇌ Dihydroxyacetone phosphate + D-Glyceraldehyde  (cytosol)
   Genes: WP_019557156.1
2. Mannose 1 phosphate guanylyltransferase, EC 2.7.7.13
   GTP + H+ + D-Mannose 1-phosphate → GDP-D-mannose + Diphosphate  (cytosol)
   Genes: WP_019556835.1
Subsystem: Fructose and mannose metabolism

1. Ferredoxin---NADP+ reductase, EC 1.18.1.2
   H+ + Nicotinamide adenine dinucleotide phosphate + 2 Reduced ferredoxin ⇌ Nicotinamide adenine dinucleotide phosphate - reduced + 2 Oxidized ferredoxin  (cytosol)
Subsystem: Photosynthesis

1. FORAMD, EC 3.5.1.49
   H2O + Formamide → Formate + Ammonium  (cytosol)
2. Methyl cis aconitase
   2-Methylcitrate ⇌ Methylisocitrate  (cytosol)
Subsystem: Carbohydrates and related molecules

1. Beta-glucuronidase (tryptophanyl)
   H2O + Tryptophanyl-beta-D-glucuronide → D-Glucuronate + H+ + L-Tryptophan  (cytosol)
2. Glucuronosyltransferase (tryptophanyl)
   L-Tryptophan + UDP-D-glucuronate ⇌ UDP + Tryptophanyl-beta-D-glucuronide  (cytosol)
Subsystem: Galactose metabolism

1. Glutamine synthetase, EC 6.3.1.2
   ATP + L-Glutamate + Ammonium → ADP + L-Glutamine + H+ + Phosphate  (cytosol)
   Genes: WP_019556640.1 or WP_019556855.1
2. Glutamate synthase (NADPH), EC 1.4.1.13
   2-Oxoglutarate + L-Glutamine + H+ + Nicotinamide adenine dinucleotide phosphate - reduced → 2 L-Glutamate + Nicotinamide adenine dinucleotide phosphate  (cytosol)
   Genes: WP_019557354.1 and WP_019557355.1
Subsystem: Glutamate metabolism

1. D-Glyceraldehyde dehydrogenase, EC 1.2.1.3
   D-Glyceraldehyde + H2O + Nicotinamide adenine dinucleotide → (R)-Glycerate + 2 H+ + Nicotinamide adenine dinucleotide - reduced  (cytosol)
   Genes: WP_019557014.1
Subsystem: Glycerolipid metabolism

1. Glycerate kinase, EC 2.7.1.31
   ATP + (R)-Glycerate → 3-Phospho-D-glycerate + ADP + H+  (cytosol)
   Genes: WP_019557172.1
Subsystem: Glyoxylate Metabolism

1. Glyoxalase I; Ni-dependent, EC 4.4.1.5
   (R)-S-Lactoylglutathione ⇌ Reduced glutathione + Methylglyoxal  (cytosol)
   Genes: WP_019555881.1
2. Phosphoribulokinase, EC 2.7.1.19
   ATP + D-Ribulose 5-phosphate → ADP + H+ + D-Ribulose 1,5-bisphosphate  (cytosol)
   Genes: WP_019557855.1
Subsystem: Calvin cycle/Pentose phosphate pathway

1. HCO3 equilibration reaction, EC 4.2.1.1
   CO2 + H2O ⇌ H+ + Bicarbonate  (cytosol)
   Genes: WP_019557143.1 (can also be spontaneous)
Subsystem: Butanoate metabolism

1. Histidinol phosphate transaminase, EC 2.6.1.9
   L-Glutamate + 3-(Imidazol-4-yl)-2-oxopropyl phosphate → 2-Oxoglutarate + H+ + L-Histidinol phosphate  (cytosol)
   Genes: WP_019556285.1
Subsystem: Amino acids and related molecules

1. Potassium transport out via proton antiport
   Potassium [cytosol] + H+ [extracellular space] → H+ [cytosol] + Potassium [extracellular space]
   Genes: WP_019557809.1 or WP_019557811.1 or WP_019557813.1 or WP_019557814.1
Subsystem: Channel-type facilitator

1. LDH D1
   D-Lactate + Menaquinone 6 → Pyruvate + Menaquinol 6  (cytosol)
   Genes: WP_019557731.1
Subsystem: Respiratory chain

1. 5-Methylcytosine aminohydrolase, EC 3.5.4.1
   H+ + H2O + 5-Methylcytosine ⇌ Ammonium + Thymine  (cytosol)
   Genes: WP_019556799.1
Subsystem: Nucleotide Metabolism

1. Myo Inositol 1 phosphate synthase, EC 5.5.1.4
   D-Glucose 6-phosphate → 1D-myo-Inositol 1-phosphate  (cytosol)
   Genes: WP_019557819.1
Subsystem: Inositol phosphate metabolism

1. Ammomnium proton dissociation
   H+ + Ammonia ⇌ Ammonium  (cytosol)
   Genes: none (spontaneous)
Subsystem: Other

1. Nucleoside-triphosphatase (ATP), EC 3.6.4.9
   ATP + H2O → ADP + H+ + Phosphate  (cytosol)
   Genes: WP_019555833.1 or WP_019555959.1 or WP_083917319.1
2. ATP maintenance requirement, EC 3.6.1.15, 3.6.1.3, 3.6.1.5
   ATP + H2O → ADP + H+ + Phosphate  (cytosol)
   Genes: none (spontaneous)
Subsystem: Biomass and maintenance functions

1. NTRARz
   Nitrate + Reduced thioredoxin → H2O + Nitrite + Oxidized thioredoxin  (cytosol)
   Genes: WP_019556392.1
Subsystem: Nitrite metabolism

1. Ornithine transacetylase, EC 2.3.1.35
   N2-Acetyl-L-ornithine + L-Glutamate ⇌ N-Acetyl-L-glutamate + Ornithine  (cytosol)
   Genes: WP_019555795.1 or WP_019556480.1
2. Phosphoserine:homoserine phosphotransferase
   L-Homoserine + O-Phospho-L-serine → O-Phospho-L-homoserine + L-Serine  (cytosol)
   Genes: WP_019557012.1
Subsystem: Amino Acid Metabolism

1. Phenylacetic acid transport via outer membrane porin
   Phenylacetic acid [extracellular space] ⇌ Phenylacetic acid [periplasm]
   Genes: WP_019555973.1
Subsystem: Aromatic Acid Breakdown

1. Pyruvate dehydrogenase (lipoamide), EC 1.2.4.1
   H+ + Pyruvate + Lipoamide → CO2 + S-Acetyldihydrolipoamide  (cytosol)
   Genes: WP_019556517.1
2. Pyruvate dehydrogenase (dihydrolipoamide) reversible, EC 2.3.1.12
   Coenzyme A + S-Acetyldihydrolipoamide ⇌ Acetyl-CoA + Dihydrolipoamide  (cytosol)
   Genes: WP_019556516.1
Subsystem: Gluconeogenesis

1. Polyphosphate kinase
   ATP + Diphosphate → ADP + Inorganic triphosphate  (cytosol)
   Genes: WP_019557577.1 or WP_019557938.1
2. Polyphosphate kinase
   ATP + Phosphate → ADP + Diphosphate  (cytosol)
   Genes: WP_019557577.1
Subsystem: Respiration

1. Peroxidase (multiple substrates), EC 1.11.1.7
   Hydrogen peroxide + Methanol → Formaldehyde + 2 H2O  (cytosol)
   Genes: WP_019556461.1
Subsystem: Redox Metabolism

1. Pyridoxine oxidase, EC 1.4.3.5
   O2 + Pyridoxine → Hydrogen peroxide + Pyridoxal  (cytosol)
   Genes: WP_019557034.1
Subsystem: Vitamin B6 metabolism

1. Pyridoxal oxidase, EC 1.4.3.5
   2 Hydrogen peroxide + Pyridoxamine → 2 H2O + Ammonium + 0.5 O2 + Pyridoxal  (cytosol)
   Genes: WP_019557034.1
Subsystem: Pyridoxine Metabolism

1. Raffinose hydrolase, EC 3.2.1.26
   H2O + Raffinose → D-Fructose + Melibiose  (periplasm)
Subsystem: Alternate Carbon source

1. Ribulose-bisphosphate carboxylase, EC 4.1.1.39
   O2 + D-Ribulose 1,5-bisphosphate → 2-Phosphoglycolate + 3-Phospho-D-glycerate + 2 H+  (cytosol)
   Genes: WP_019557151.1 and WP_026329681.1
Subsystem: Carbon fixation

1. RBK Dr, EC 2.7.1.16, 2.7.1.47
   ATP + D-Ribulose → ADP + H+ + D-Ribulose 5-phosphate  (cytosol)
Subsystem: Pentose and glucuronate interconversions

1. Ribulose-bisphosphate carboxylase, EC 4.1.1.39
   CO2 + H2O + D-Ribulose 1,5-bisphosphate → 2 3-Phospho-D-glycerate + 2 H+  (cytosol)
   Genes: WP_019557147.1 or (WP_019557151.1 and WP_026329681.1)
Subsystem: Central Metabolism

1. SER AL, EC 4.3.1.19
   L-Serine → H+ + Pyruvate + Ammonia  (cytosol)
   Genes: WP_019556125.1
Subsystem: Glycine, serine and threonine metabolism

1. Sucrose phosphate synthase, EC 2.4.1.14
   D-Fructose 6-phosphate + UDPglucose → H+ + Sucrose 6-phosphate + UDP  (cytosol)
   Genes: WP_019557555.1
2. Sucrose-phosphate phosphatase, EC 3.1.3.24
   H2O + Sucrose 6-phosphate → Phosphate + Sucrose  (cytosol)
   Genes: WP_019557554.1
Subsystem: Glycogen and sucrose metabolism

1. Serine-pyruvate aminotransferase, EC 2.6.1.51
   Pyruvate + L-Serine ⇌ L-Alanine + Hydroxypyruvate  (cytosol)
   Genes: WP_019557775.1
Subsystem: Alanine, aspartate and glutamate metabolism

1. Succinyl-coA reductase (NADPH), EC 1.2.1.76
   H+ + Nicotinamide adenine dinucleotide phosphate - reduced + Succinyl-CoA ⇌ Coenzyme A + Nicotinamide adenine dinucleotide phosphate + Succinic semialdehyde  (cytosol)
Subsystem: Oxidoreduction of electron transfer metabolites

1. Sulfite reductase  NADPH2, EC 1.8.1.2
   4 H+ + 3 Nicotinamide adenine dinucleotide phosphate - reduced + Sulfite → 3 H2O + Hydrogen sulfide + 3 Nicotinamide adenine dinucleotide phosphate  (cytosol)
   Genes: WP_083917379.1
Subsystem: Phosphate and sulfur

1. Hydrogen peroxide reductase (thioredoxin), EC 1.11.1.16
   Hydrogen peroxide + Reduced thioredoxin → 2 H2O + Oxidized thioredoxin  (cytosol)
   Genes: (WP_019557389.1 and WP_019557762.1) or (WP_019557741.1 and WP_019557762.1)
Subsystem: Cofactor and Prosthetic Group Metabolism

1. Tryptophan transaminase, EC 2.6.1.27
   2-Oxoglutarate + L-Tryptophan ⇌ L-Glutamate + Indolepyruvate  (cytosol)
   Genes: WP_019556174.1
Subsystem: Tryptophan metabolism

1. Toluene monooxygenase  pWW0, EC 1.14.13, 1.14.13.
   H+ + Nicotinamide adenine dinucleotide - reduced + O2 + Toluene → H2O + Nicotinamide adenine dinucleotide + Benzyl alcohol  (cytosol)
Subsystem: Aromatic Compounds Degradation, Toluene Pathway